CDP-diacylglycerol biosynthesis in Poseidonocella pacifica

Class: Phospholipid metabolism. Proteins placed by automatic annotation (unreviewed entries).

Sub-pathway: CDP-diacylglycerol from sn-glycerol 3-phosphate
Step 1 of 3: glycerol-3-phosphate 1-O-acyltransferase (EC 2.3.1.15). Genes: SAMN05421688_3447 (A0A1I0YXK2)
  sn-glycerol 3-phosphate + an acyl-CoA = a 1-acyl-sn-glycero-3-phosphate + CoA [RHEA:15325]
Step 3 of 3: phosphatidate cytidylyltransferase (EC 2.7.7.41). Genes: SAMN05421688_0660 (A0A1I0VI49)
  a 1,2-diacyl-sn-glycero-3-phosphate + CTP + H(+) = a CDP-1,2-diacyl-sn-glycerol + diphosphate [RHEA:16229]
